L-histidine degradation into L-glutamate in Arminella tubonensis

Class: Amino-acid degradation. Proteins placed by automatic annotation (unreviewed entries).

Sub-pathway: N-formimidoyl-L-glutamate from L-histidine
Step 1 of 3: histidine ammonia-lyase (EC 4.3.1.3). Genes: hutH (CPY51_04245, A0A2W4CV07)
  L-histidine = trans-urocanate + NH4(+) [RHEA:21232]
Step 2 of 3: urocanate hydratase (EC 4.2.1.49). Genes: hutU (CPY51_04255, A0A2W4DIS2), CPY51_19105 (A0A2W4EN81)
  4-imidazolone-5-propanoate = trans-urocanate + H2O [RHEA:13101]
Step 3 of 3: imidazolonepropionase (EC 3.5.2.7). Genes: hutI (CPY51_04240, A0A2W4CXK9)
  4-imidazolone-5-propanoate + H2O = N-formimidoyl-L-glutamate [RHEA:23660]
